Organism: Streptomyces adustus. Proteins placed by automatic annotation (unreviewed entries).

Other members. Genes: shc (FNH09_32110, A0A5N8VLX7)

Pathway: hopanoid biosynthesis (secondary metabolite biosynthesis) in Streptomyces adustus.
